Organism: Solanum tuberosum
Source: MapMan bin assignment (Mercator4 v7, UniTato)

Genes assigned to this bin (1):
- Soltu.DM.07G016030

MapMan bin: Protein homeostasis > ubiquitin-proteasome system > ubiquitin-fold protein conjugation > CULLIN-based E3 ubiquitin ligase activities > CUL3-based E3 ubiquitin ligase complexes > BTB/POZ substrate adaptor component activities > substrate adaptor
Identifier: 19.2.2.12.4.2.30
Parent bin: Protein homeostasis > ubiquitin-proteasome system > ubiquitin-fold protein conjugation > CULLIN-based E3 ubiquitin ligase activities > CUL3-based E3 ubiquitin ligase complexes > BTB/POZ substrate adaptor component activities
